EMBL GEMs Geopsychrobacter electrodiphilus DSM 16401: Alanine and Aspartate Metabolism
Organism: Geopsychrobacter electrodiphilus DSM 16401
6 reactions and 10 genes.
The model file names no subsystems; reactions are grouped by the subsystem or pathway that their identifiers have in BiGG, VMH, KEGG or MetaCyc, so a group may be only a fragment of its pathway.

reaction | equation | compartment | EC | gene rule | PMID
ALAR: Alanine racemase | L-Alanine <=> D-Alanine | cytosol | 5.1.1.1 | WP_020675349.1 | -
ALATA_L: L-alanine transaminase | 2-Oxoglutarate + L-Alanine <=> L-Glutamate + Pyruvate | cytosol | 2.6.1.2 | WP_020677176.1 or WP_020678013.1 | -
ASPTA: Aspartate transaminase | 2-Oxoglutarate + L-Aspartate <=> L-Glutamate + Oxaloacetate | cytosol | 2.6.1.1 | WP_020674746.1 or WP_020675630.1 or WP_020676268.1 or WP_020676970.1 or WP_020677640.1 | -
ASPTA6: E L-alanine-alpha-keto acid aminotransferase | L-Alanine + Oxaloacetate <=> L-Aspartate + Pyruvate | cytosol | 2.6.1.12 | WP_020677141.1 | -
ASNN: L-asparaginase | L-Asparagine + H2O => L-Aspartate + Ammonium | cytosol | 3.5.1.38 | WP_020675506.1 | -
ASNNpp: L-asparaginase | L-Asparagine + H2O => L-Aspartate + Ammonium | periplasm | 3.5.1.38 | WP_020675506.1 | -

Genes: WP_020675349.1, WP_020677176.1, WP_020678013.1, WP_020675506.1, WP_020674746.1, WP_020675630.1, WP_020676268.1, WP_020676970.1, WP_020677640.1, WP_020677141.1